One subsystem of AGORA2 Burkholderia cenocepacia MC0 3, a genome-scale metabolic model of Burkholderia cenocepacia MC0 3, version 2.01: 10 reactions and 12 genes.

reaction | equation | compartment | EC | gene rule | PMID
N-(Carboxyaminomethyl)urea aminohydrolase | 2 proton + N-(Carboxyaminomethyl)urea ⇌ Carbon dioxide + N-(Aminomethyl)urea | cytosol | - | WP_012328724.1 or WP_006476931.1 or BCENMC03_RS10010 or BCENMC03_RS03150 | -
N-(Aminomethyl)urea aminohydrolase | Water + N-(Aminomethyl)urea ⇌ N-(Hydroxymethyl)urea + Ammonium | cytosol | - | WP_006476931.1 or WP_012328724.1 or BCENMC03_RS03150 or BCENMC03_RS10010 | -
carbamate hydro-lyase | Cyanate + Water → Carbamate | cytosol | 4.2.1.104 | BCENMC03_RS20820 or WP_011548409.1 | -
carbamate hydro-lyase | Carbamate + 2 proton ⇌ Carbon dioxide + Ammonium | cytosol | 4.2.1.104 | BCENMC03_RS20820 or WP_011548409.1 | -
Cyanate C-N-lyase | Cyanate + proton + Bicarbonate ⇌ Carbamate + Carbon dioxide | cytosol | - | BCENMC03_RS20820 or WP_011548409.1 | -
nitric oxide dioxygenase | Nicotinamide adenine dinucleotide - reduced + 2 Nitric oxide + 2 O2 → proton + Nicotinamide adenine dinucleotide + 2 Nitrate | cytosol | 1.14.12.17 | 406425.4.727_87.peg | -
nitrate reductase NADH | proton + Nicotinamide adenine dinucleotide - reduced + Nitrate → Water + Nicotinamide adenine dinucleotide + Nitrite | cytosol | 1.7.1.1 | 406425.4.7110_34.peg | -
nitrate reductase NADPH | proton + Nicotinamide adenine dinucleotide phosphate - reduced + Nitrate → Water + Nicotinamide adenine dinucleotide phosphate + Nitrite | cytosol | 1.7.1.3 | 406425.4.7110_34.peg | -
nitric oxide dioxygenase | Nicotinamide adenine dinucleotide phosphate - reduced + 2 Nitric oxide + 2 O2 → proton + Nicotinamide adenine dinucleotide phosphate + 2 Nitrate | cytosol | 1.14.12.17 | 406425.4.727_87.peg | -
Ureidoglycolate hydrolase | Water + 2 proton + (-)-Ureidoglycolate → Carbon dioxide + glyoxylate + 2 Ammonium | cytosol | 3.5.3.19 | BCENMC03_RS10005 or WP_012328723.1 or WP_012327889.1 or BCENMC03_RS03155 | -

Genes: WP_006476931.1, WP_012328724.1, BCENMC03_RS03150, BCENMC03_RS10010, BCENMC03_RS20820, WP_011548409.1, 406425.4.727_87.peg, 406425.4.7110_34.peg, BCENMC03_RS10005, WP_012328723.1, WP_012327889.1, BCENMC03_RS03155

Subsystem: Nitrogen metabolism